Organism: Streptomyces palmae. Proteins placed by automatic annotation (unreviewed entries).

Sub-pathway: L-histidine from 5-phospho-alpha-D-ribose 1-diphosphate
Step 1 of 9: ATP phosphoribosyltransferase (EC 2.4.2.17). Genes: hisG (E4099_22430, A0A4Z0GSV9)
  1-(5-phospho-beta-D-ribosyl)-ATP + diphosphate = 5-phospho-alpha-D-ribose 1-diphosphate + ATP [RHEA:18473]
Step 2 of 9: phosphoribosyl-ATP diphosphatase (EC 3.6.1.31). Genes: hisE (E4099_22435, A0A4Z0GS72)
  1-(5-phospho-beta-D-ribosyl)-ATP + H2O = 1-(5-phospho-beta-D-ribosyl)-5'-AMP + diphosphate + H(+) [RHEA:22828]
Step 3 of 9: phosphoribosyl-AMP cyclohydrolase (EC 3.5.4.19); phosphoribosyl-ATP diphosphatase (EC 3.6.1.31). Genes: hisI (E4099_07895, A0A4Z0HCL5)
  1-(5-phospho-beta-D-ribosyl)-5'-AMP + H2O = 1-(5-phospho-beta-D-ribosyl)-5-[(5-phospho-beta-D-ribosylamino)methylideneamino]imidazole-4-carboxamide [RHEA:20049]
  1-(5-phospho-beta-D-ribosyl)-ATP + H2O = 1-(5-phospho-beta-D-ribosyl)-5'-AMP + diphosphate + H(+) [RHEA:22828]
Step 4 of 9: 1-(5-phosphoribosyl)-5-[(5-phosphoribosylamino)methylideneamino]imidazole-4-carboxamide isomerase (EC 5.3.1.16); phosphoribosylanthranilate isomerase (EC 5.3.1.24). Genes: priA (E4099_07920, A0A4Z0HA04)
  1-(5-phospho-beta-D-ribosyl)-5-[(5-phospho-beta-D-ribosylamino)methylideneamino]imidazole-4-carboxamide = 5-[(5-phospho-1-deoxy-D-ribulos-1-ylimino)methylamino]-1-(5-phospho-beta-D-ribosyl)imidazole-4-carboxamide [RHEA:15469]
  N-(5-phospho-beta-D-ribosyl)anthranilate = 1-(2-carboxyphenylamino)-1-deoxy-D-ribulose 5-phosphate [RHEA:21540]
Step 5 of 9: imidazole glycerol-phosphate synthase (EC 4.3.2.10). Genes: hisF (E4099_07910, A0A4Z0HBT1)
  5-[(5-phospho-1-deoxy-D-ribulos-1-ylimino)methylamino]-1-(5-phospho-beta-D-ribosyl)imidazole-4-carboxamide + L-glutamine = D-erythro-1-(imidazol-4-yl)glycerol 3-phosphate + 5-amino-1-(5-phospho-beta-D-ribosyl)imidazole-4-carboxamide + L-glutamate + H(+) [RHEA:24793]
Step 5 of 9: imidazole glycerol-phosphate synthase (EC 4.3.2.10); glutaminase (EC 3.5.1.2). Genes: hisH (E4099_07925, A0A4Z0HA54)
  5-[(5-phospho-1-deoxy-D-ribulos-1-ylimino)methylamino]-1-(5-phospho-beta-D-ribosyl)imidazole-4-carboxamide + L-glutamine = D-erythro-1-(imidazol-4-yl)glycerol 3-phosphate + 5-amino-1-(5-phospho-beta-D-ribosyl)imidazole-4-carboxamide + L-glutamate + H(+) [RHEA:24793]
  L-glutamine + H2O = L-glutamate + NH4(+) [RHEA:15889]
Step 6 of 9: imidazoleglycerol-phosphate dehydratase (EC 4.2.1.19). Genes: hisB (E4099_07930, A0A4Z0HCP6)
  D-erythro-1-(imidazol-4-yl)glycerol 3-phosphate = 3-(imidazol-4-yl)-2-oxopropyl phosphate + H2O [RHEA:11040]
Step 7 of 9: histidinol-phosphate transaminase (EC 2.6.1.9). Genes: hisC (E4099_07935, A0A4Z0HGD6)
  L-histidinol phosphate + 2-oxoglutarate = 3-(imidazol-4-yl)-2-oxopropyl phosphate + L-glutamate [RHEA:23744]
Step 8 of 9: histidinol-phosphatase (EC 3.1.3.15). Genes: hisN (E4099_13380, A0A4Z0HBV0)
  L-histidinol phosphate + H2O = L-histidinol + phosphate [RHEA:14465]
Step 9 of 9: histidinol dehydrogenase (EC 1.1.1.23). Genes: hisD (E4099_07940, A0A4Z0HFZ3)
  L-histidinol + 2 NAD(+) + H2O = L-histidine + 2 NADH + 3 H(+) [RHEA:20641]

Pathway: L-histidine biosynthesis (amino-acid biosynthesis) in Streptomyces palmae.
